7-cyano-7-deazaguanine biosynthesis in Amycolatopsis pithecellobii

Class: Purine metabolism. Proteins placed by automatic annotation (unreviewed entries).

Member: 6-carboxytetrahydropterin synthase (EC 4.1.2.50). Genes: GKO32_20865 (A0A6N7YTN9)
  7,8-dihydroneopterin 3'-triphosphate + H2O = 6-carboxy-5,6,7,8-tetrahydropterin + triphosphate + acetaldehyde + 2 H(+) [RHEA:27966]
